L-proline biosynthesis in Citrobacter telavivensis

Class: Amino-acid biosynthesis. Proteins placed by automatic annotation (unreviewed entries).

Sub-pathway: L-glutamate 5-semialdehyde from L-glutamate
Step 1 of 2: glutamate 5-kinase (EC 2.7.2.11). Genes: proB (GBB84_10890, A0A6L5E7L6)
  L-glutamate + ATP = L-glutamyl 5-phosphate + ADP [RHEA:14877]
Step 2 of 2: glutamate-5-semialdehyde dehydrogenase (EC 1.2.1.41). Genes: proA (GBB84_10885, A0A6L5E9Q4)
  L-glutamate 5-semialdehyde + phosphate + NADP(+) = L-glutamyl 5-phosphate + NADPH + H(+) [RHEA:19541]

Sub-pathway: L-proline from L-glutamate 5-semialdehyde
Step 1 of 1: pyrroline-5-carboxylate reductase (EC 1.5.1.2). Genes: proC (GBB84_10365, A0A6L5E751)
  L-proline + NADP(+) = (S)-1-pyrroline-5-carboxylate + NADPH + 2 H(+) [RHEA:14109]
  L-proline + NAD(+) = (S)-1-pyrroline-5-carboxylate + NADH + 2 H(+) [RHEA:14105]
